Nucleotide Metabolism in Bacillus filamentosus SGD 14
Subsystem of EMBL GEMs Bacillus filamentosus SGD 14, a genome-scale metabolic model of Bacillus filamentosus SGD 14. It holds 4 reactions and 4 genes.
The model file names no subsystems; reactions are grouped by the subsystem or pathway that their identifiers have in BiGG, VMH, KEGG or MetaCyc, so a group may be only a fragment of its pathway.

1. Adenylate kinase (Inorganic triphosphate), EC 2.7.4.3
   AMP + Inorganic triphosphate <-> ADP + Diphosphate  (cytosol)
   Genes: B1B01_RS22320

2. CMP deaminase, EC 3.5.4.12
   CMP + H+ + H2O -> Ammonium + UMP  (cytosol)
   Genes: B1B01_RS01775

3. CTP synthase  NH3, EC 6.3.4.2
   ATP + Ammonium + UTP -> ADP + CTP + 2 H+ + Phosphate  (cytosol)
   Genes: B1B01_RS22040

4. 5-Methylcytosine aminohydrolase, EC 3.5.4.1
   H+ + H2O + 5-Methylcytosine <-> Ammonium + Thymine  (cytosol)
   Genes: WP_040058528.1